A KEGG organism pathway
Organism: Bacillus subtilis subsp. subtilis 168 (Prokaryotes > Bacteria > Bacilli > Bacillus)

[Reactions]
- 5-Aminopentanoate <=> 5-Oxopentanoate. 5-Aminopentanoate + 2-Oxoglutarate <=> 5-Oxopentanoate + L-Glutamate (R02274, EC 2.6.1.48). Catalysed by 4-aminobutyrate aminotransferase / (S)-3-amino-2-methylpropionate transaminase / 5-aminovalerate transaminase: gabT (BSU03900).
- 5-Oxopentanoate <=> Glutarate. 5-Oxopentanoate + NAD+ + H2O <=> Glutarate + NADH + H+ (R02401, EC 1.2.1.20). Catalysed by succinate-semialdehyde dehydrogenase / glutarate-semialdehyde dehydrogenase: gabD (BSU03910).
- Acetoacetyl-CoA => Acetyl-CoA. 2 Acetyl-CoA <=> CoA + Acetoacetyl-CoA (R00238, EC 2.3.1.9). Catalysed by acetyl-CoA C-acetyltransferase: yhfS (BSU10350), mmgA (BSU24170).
- L-Lysine <=> D-Lysine (R00460, EC 5.1.1.10). Catalysed by amino-acid racemase: racX (BSU34430).
- [Dihydrolipoyllysine-residue succinyltransferase] S-glutaryldihydrolipoyllysine => Glutaryl-CoA. Glutaryl-CoA + Enzyme N6-(dihydrolipoyl)lysine <=> CoA + [Dihydrolipoyllysine-residue succinyltransferase] S-glutaryldihydrolipoyllysine (R02571, EC 2.3.1.61). Catalysed by 2-oxoglutarate dehydrogenase E2 component (dihydrolipoamide succinyltransferase): odhB (BSU19360).
- Enzyme N6-(dihydrolipoyl)lysine => Enzyme N6-(lipoyl)lysine. Enzyme N6-(dihydrolipoyl)lysine + NAD+ <=> Enzyme N6-(lipoyl)lysine + NADH + H+ (R07618, EC 1.8.1.4). Catalysed by dihydrolipoyl dehydrogenase: acoL (BSU08090), pdhD (BSU14610), lpdV (BSU24060).
- L-Lysine <=> (3S)-3,6-Diaminohexanoate (R00461, EC 5.4.3.2). Catalysed by lysine 2,3-aminomutase: kamA (BSU19690).
- Acetoacetate + Butanoyl-CoA => Acetoacetyl-CoA. Butanoyl-CoA + Acetoacetate <=> Butanoic acid + Acetoacetyl-CoA (R01365, EC 2.8.3.9). Catalysed by acetate CoA/acetoacetate CoA-transferase alpha subunit: yodS (BSU19730); acetate CoA/acetoacetate CoA-transferase beta subunit: yodR (BSU19720).
- D-Lysine <=> 6-Amino-2-oxohexanoate. D-Lysine + 2-Oxo acid <=> 6-Amino-2-oxohexanoate + D-Amino acid (R02851, EC 2.6.1.21). Catalysed by D-alanine transaminase: dat (BSU09670).
- 4-Trimethylammoniobutanal => 4-Trimethylammoniobutanoate. 4-Trimethylammoniobutanal + NAD+ + H2O <=> 4-Trimethylammoniobutanoate + NADH + H+ (R03283, EC 1.2.1.3). Catalysed by aldehyde dehydrogenase (NAD+): dhaS (BSU19310), ywdH (BSU37960), aldY (BSU38830), aldX (BSU39860).

[Compounds on the reference map, across all species]
Acetyl-CoA; 2-Oxoglutarate; Glycine; Succinate; L-Lysine; Thiamin diphosphate; Butanoyl-CoA; Acetoacetate; 2-Oxoadipate; Acetoacetyl-CoA; L-Pipecolate; 5-Aminopentanoate; N6-(L-1,3-Dicarboxypropyl)-L-lysine; (S)-2,3,4,5-Tetrahydropyridine-2-carboxylate; Carnitine; Glutarate; Glutaryl-CoA; D-Lysine; Crotonoyl-CoA; L-2-Aminoadipate; 5-Aminopentanamide; (R)-2-Hydroxyglutarate; (3S)-3,6-Diaminohexanoate; (S)-3-Hydroxybutanoyl-CoA; 4-Trimethylammoniobutanal; 4-Trimethylammoniobutanoate; (3S,5S)-3,5-Diaminohexanoate; Procollagen 5-hydroxy-L-lysine; (3S)-3-Hydroxy-N6,N6,N6-trimethyl-L-lysine; Cadaverine; Protein lysine; N6-Acetyl-L-lysine; 5-Acetamidopentanoate; (S)-2-Hydroxyglutarate; 6-Amino-2-oxohexanoate; 5-Oxopentanoate; 5-Phosphooxy-L-lysine; (S)-5-Amino-3-oxohexanoic acid; N6,N6,N6-Trimethyl-L-lysine; D-Lysopine; L-2-Aminoadipate 6-semialdehyde; Delta1-Piperideine-2-carboxylate; 5-(D-Galactosyloxy)-L-lysine-procollagen; (2R,5S)-2,5-Diaminohexanoate; L-3-Aminobutyryl-CoA; Protein N6-methyl-L-lysine; Protein N6,N6-dimethyl-L-lysine; Protein N6,N6,N6-trimethyl-L-lysine; 6-Acetamido-2-oxohexanoate; 2-Amino-5-oxohexanoate; [Dihydrolipoyllysine-residue succinyltransferase] S-glutaryldihydrolipoyllysine; 5-Aminopentanal; Enzyme N6-(lipoyl)lysine; Enzyme N6-(dihydrolipoyl)lysine; L-Hydroxylysine; 4-Carboxy-1-hydroxybutyryl-ThPP

This pathway is Lysine degradation - Bacillus subtilis subsp. subtilis 168.
KEGG pathway bsu00310
Class: Metabolism > Amino acid metabolism

[Related pathways]
- Citrate cycle (TCA cycle); Lysine biosynthesis; Penicillin and cephalosporin biosynthesis; Biotin metabolism

[References]
- Vaz FM and Wanders RJ. Carnitine biosynthesis in mammals. Biochem J 361:417-29 (2002) doi:10.1042/bj3610417
- Large PJ and Robertson A. The route of lysine breakdown in Candida tropicalis. FEMS Microbiol Lett 66:209-13 (1991) PMID:1682209
